# Pyruvate metabolism - Lagenorhynchus albirostris (white-beaked dolphin)
KEGG pathway lalb00620
Organism: Lagenorhynchus albirostris (white-beaked dolphin) (Eukaryotes > Animals > Mammals > Artiodactyla)
The steps and any description are KEGG's general ones. This genome's genes are matched to them by orthology.
Class: Metabolism > Carbohydrate metabolism

## Pyruvate oxidation, pyruvate => acetyl-CoA (module M00307, complete in this genome)
1. Pyruvate + Thiamin diphosphate => 2-(alpha-Hydroxyethyl)thiamine diphosphate. Pyruvate + Thiamin diphosphate <=> 2-(alpha-Hydroxyethyl)thiamine diphosphate + CO2 (R00014, EC 1.2.4.1). Catalysed by pyruvate dehydrogenase E1 component subunit alpha: 132513855, PDHA1 (132513856), PDHA2 (132519185); pyruvate dehydrogenase E1 component subunit beta: PDHB (132526884).
2. 2-(alpha-Hydroxyethyl)thiamine diphosphate + Enzyme N6-(lipoyl)lysine <=> [Dihydrolipoyllysine-residue acetyltransferase] S-acetyldihydrolipoyllysine + Thiamin diphosphate (R03270, EC 1.2.4.1). Catalysed by pyruvate dehydrogenase E1 component subunit alpha: 132513855, PDHA1, PDHA2; pyruvate dehydrogenase E1 component subunit beta: PDHB.
3. [Dihydrolipoyllysine-residue acetyltransferase] S-acetyldihydrolipoyllysine <=> Acetyl-CoA + Enzyme N6-(dihydrolipoyl)lysine. Acetyl-CoA + Enzyme N6-(dihydrolipoyl)lysine <=> CoA + [Dihydrolipoyllysine-residue acetyltransferase] S-acetyldihydrolipoyllysine (R02569, EC 2.3.1.12). Catalysed by pyruvate dehydrogenase E2 component (dihydrolipoyllysine-residue acetyltransferase): DLAT (132526303).
* Alternative to steps 1-3: Pyruvate => Acetyl-CoA. Pyruvate + CoA + NAD+ <=> Acetyl-CoA + CO2 + NADH + H+ (R00209, EC 1.2.1.104). Catalysed by pyruvate dehydrogenase E1 component subunit alpha: 132513855, PDHA1, PDHA2; pyruvate dehydrogenase E1 component subunit beta: PDHB; dihydrolipoyl dehydrogenase: 132514715, DLD (132524830); pyruvate dehydrogenase E2 component (dihydrolipoyllysine-residue acetyltransferase): DLAT.
4. Enzyme N6-(dihydrolipoyl)lysine <=> Enzyme N6-(lipoyl)lysine. Enzyme N6-(dihydrolipoyl)lysine + NAD+ <=> Enzyme N6-(lipoyl)lysine + NADH + H+ (R07618, EC 1.8.1.4). Catalysed by dihydrolipoyl dehydrogenase: 132514715, DLD.

## Further reactions
* (S)-Malate <=> Pyruvate + CO2. (S)-Malate + NADP+ <=> Pyruvate + CO2 + NADPH + H+ (R00216, EC 1.1.1.40). Catalysed by malate dehydrogenase (oxaloacetate-decarboxylating)(NADP+): ME3 (132526213), ME1 (132530297).
* Oxaloacetate <=> (S)-Malate. (S)-Malate + NAD+ <=> Oxaloacetate + NADH + H+ (R00342, EC 1.1.1.37). Catalysed by malate dehydrogenase: MDH1 (132531497); malate dehydrogenase: MDH2 (132506046).
* Phosphoenolpyruvate => Pyruvate. ATP + Pyruvate <=> ADP + Phosphoenolpyruvate (R00200, EC 2.7.1.40). Catalysed by pyruvate kinase: PKM (132522802); pyruvate kinase isozymes R/L: PKLR (132515928).
* Acetyl phosphate => Acetate. Acetyl phosphate + H2O <=> Acetate + Orthophosphate (R00317, EC 3.6.1.7). Catalysed by acylphosphatase: ACYP1 (132511692), ACYP2 (132531661).
* Acetyl-CoA => Acetate. Acetyl-CoA + H2O <=> CoA + Acetate (R00227, EC 3.1.2.1). Catalysed by acetyl-CoA hydrolase: ACOT12 (132516928).
* Acetate <=> Acetyl adenylate. ATP + Acetate <=> Diphosphate + Acetyl adenylate (R00316, EC 6.2.1.1). Catalysed by acetyl-CoA synthetase: ACSS1 (132505166), ACSS2 (132506346).
* Acetyl adenylate <=> Acetyl-CoA. Acetyl adenylate + CoA <=> AMP + Acetyl-CoA (R00236, EC 6.2.1.1). Catalysed by acetyl-CoA synthetase: ACSS1, ACSS2.
* Acetyl-CoA => Acetoacetyl-CoA. 2 Acetyl-CoA <=> CoA + Acetoacetyl-CoA (R00238, EC 2.3.1.9). Catalysed by acetyl-CoA C-acetyltransferase: ACAT1 (132526281), ACAT2 (132530256).
* (S)-Malate <=> Pyruvate. (S)-Malate + NAD+ <=> Pyruvate + CO2 + NADH + H+ (R00214, EC 1.1.1.38). Catalysed by malate dehydrogenase (oxaloacetate-decarboxylating): ME2 (132504167).
* Pyruvate => Oxaloacetate. ATP + Pyruvate + HCO3- <=> ADP + Orthophosphate + Oxaloacetate (R00344, EC 6.4.1.1). Catalysed by pyruvate carboxylase: PC (132525582).
* Acetyl-CoA => Malonyl-CoA. ATP + Acetyl-CoA + HCO3- <=> ADP + Orthophosphate + Malonyl-CoA (R00742, EC 6.4.1.2). Catalysed by acetyl-CoA carboxylase / biotin carboxylase 2: ACACB (132532397); acetyl-CoA carboxylase / biotin carboxylase 1: ACACA (132511872).
* (R)-Lactate => Pyruvate. (R)-Lactate + 2 Ferricytochrome c <=> Pyruvate + 2 Ferrocytochrome c + 2 H+ (R00197, EC 1.1.2.4). Catalysed by D-lactate dehydrogenase (cytochrome): LDHD (132509197).
* Phosphoenolpyruvate => Pyruvate. Nucleoside triphosphate + Pyruvate <=> NDP + Phosphoenolpyruvate (R02320, EC 2.7.1.40). Catalysed by pyruvate kinase: PKM; pyruvate kinase isozymes R/L: PKLR.
* Oxaloacetate <=> Phosphoenolpyruvate. GTP + Oxaloacetate <=> GDP + Phosphoenolpyruvate + CO2 (R00431, EC 4.1.1.32). Catalysed by phosphoenolpyruvate carboxykinase (GTP): PCK1 (132505724), PCK2 (132517590).
* Oxaloacetate <=> Phosphoenolpyruvate. ITP + Oxaloacetate <=> IDP + Phosphoenolpyruvate + CO2 (R00726, EC 4.1.1.32). Catalysed by phosphoenolpyruvate carboxykinase (GTP): PCK1, PCK2.
* (S)-Malate <=> Fumarate. (S)-Malate <=> Fumarate + H2O (R01082, EC 4.2.1.2). Catalysed by fumarate hydratase, class II: FH (132508509).
* (S)-Lactate <=> Pyruvate. (S)-Lactate + NAD+ <=> Pyruvate + NADH + H+ (R00703, EC 1.1.1.27). Catalysed by L-lactate dehydrogenase: 132525951, 132525952.
* Ethanol <=> Acetaldehyde. Ethanol + NADP+ <=> Acetaldehyde + NADPH + H+ (R00746, EC 1.1.1.2). Catalysed by alcohol dehydrogenase (NADP+): AKR1A1 (132514827).
* Acetaldehyde <=> Acetate. Acetaldehyde + NAD+ + H2O <=> Acetate + NADH + H+ (R00710, EC 1.2.1.3). Catalysed by aldehyde dehydrogenase (NAD+): ALDH2 (132503843), ALDH3A2 (132510715), ALDH1B1 (132522839); aldehyde dehydrogenase family 9 member A1: ALDH9A1 (132511207); aldehyde dehydrogenase family 7 member A1: ALDH7A1 (132517028).
* Ethanol <=> Acetaldehyde. Ethanol + NAD+ <=> Acetaldehyde + NADH + H+ (R00754, EC 1.1.1.1). Catalysed by alcohol dehydrogenase 1/7: 132519656, ADH7 (132519658); alcohol dehydrogenase 4: 132519593.
* (R)-S-Lactoylglutathione => (R)-Lactate. (R)-S-Lactoylglutathione + H2O <=> Glutathione + (R)-Lactate (R01736, EC 3.1.2.6). Catalysed by hydroxyacylglutathione hydrolase: HAGH (132505591).
* (R)-Lactaldehyde <=> Methylglyoxal. (R)-Lactaldehyde + NAD+ <=> Methylglyoxal + NADH + H+ (R02527, EC 1.1.1.79). Catalysed by glyoxylate/hydroxypyruvate reductase: GRHPR (132523519).
* (R)-S-Lactoylglutathione <=> Methylglyoxal. (R)-S-Lactoylglutathione <=> Glutathione + Methylglyoxal (R02530, EC 4.4.1.5). Catalysed by lactoylglutathione lyase: GLO1 (132527305).

## Modules complete in this genome
* Pyruvate oxidation, pyruvate => acetyl-CoA (M00307)
